# Polycyclic aromatic hydrocarbon degradation - Anaerotruncus colihominis
KEGG pathway acol00624
Organism: Anaerotruncus colihominis (Prokaryotes > Bacteria > Clostridia > Anaerotruncus)
Genes are placed on KEGG's reference pathway by orthology. The organism may not use every step.
Class: Metabolism > Xenobiotics biodegradation and metabolism

Reactions
  4,5-Dihydroxyphthalate => 3,4-Dihydroxybenzoate. 4,5-Dihydroxyphthalate <=> 3,4-Dihydroxybenzoate + CO2 (R01635, EC 4.1.1.55). Catalysed by 4,5-dihydroxyphthalate decarboxylase: K5I23_05550.
  4-Hydroxyphthalate => 3-Hydroxybenzoate. 4-Hydroxyphthalate <=> 3-Hydroxybenzoate + CO2 (R05375, EC 4.1.1.55). Catalysed by 4,5-dihydroxyphthalate decarboxylase: K5I23_05550.
